Organism: Bacillus smithii 7_3_47FAA. Proteins placed by automatic annotation (unreviewed entries).

Member: coproporphyrinogen III oxidase (coproporphyrin-forming) (EC 1.3.3.15). Genes: HMPREF1015_01640 (G9QKA1)
  coproporphyrinogen III + 3 O2 = coproporphyrin III + 3 H2O2 [RHEA:43436]
Member: coproporphyrin ferrochelatase (EC 4.99.1.9). Genes: cpfC (HMPREF1015_01641, G9QKA2)
  Fe-coproporphyrin III + 2 H(+) = coproporphyrin III + Fe(2+) [RHEA:49572]

Pathway: protoheme biosynthesis (porphyrin-containing compound metabolism) in Bacillus smithii 7_3_47FAA.
